Coenzyme A biosynthesis in Helicobacter aurati

Class: Cofactor biosynthesis. Proteins placed by automatic annotation (unreviewed entries).

Sub-pathway: CoA from (R)-pantothenate
Step 1 of 5: pantothenate kinase (EC 2.7.1.33). Genes: coaX (CQA66_00325, A0A3D8J900)
  (R)-pantothenate + ATP = (R)-4'-phosphopantothenate + ADP + H(+) [RHEA:16373]
Step 3 of 5: phosphopantothenoylcysteine decarboxylase (EC 4.1.1.36); phosphopantothenate--cysteine ligase (CTP) (EC 6.3.2.5). Genes: coaBC (CQA66_01605, A0A3D8J7B0)
  N-[(R)-4-phosphopantothenoyl]-L-cysteine + H(+) = (R)-4'-phosphopantetheine + CO2 [RHEA:16793]
  (R)-4'-phosphopantothenate + L-cysteine + CTP = N-[(R)-4-phosphopantothenoyl]-L-cysteine + CMP + diphosphate + H(+) [RHEA:19397]
Step 4 of 5: pantetheine-phosphate adenylyltransferase (EC 2.7.7.3). Genes: coaD (CQA66_06550, A0A3D8J1E0)
  (R)-4'-phosphopantetheine + ATP + H(+) = 3'-dephospho-CoA + diphosphate [RHEA:19801]
Step 5 of 5: dephospho-CoA kinase (EC 2.7.1.24). Genes: coaE (CQA66_07530, A0A3D8J004)
  3'-dephospho-CoA + ATP = ADP + CoA + H(+) [RHEA:18245]
